Fatty Acid Oxidation (Laurate) (PW383549)

Organism: Roseburia inulinivorans DSM 16841
Category: Metabolic
Propagated by homology from PW001020

Description
Fatty acid oxidation is also known as beta-oxidation. Fatty acids are an important energy source because they are anhydrous and can be reduced. Fatty acids are good sources of energy as they yield more energy than carbohydrates. The fatty acid oxidation pathway degrades fatty acids into acetyl-CoA under anaerobic and aerobic conditions. Enzymes of this pathway can process short and long chain fatty acids. The first step in the pathway is the conversion of acyl-CoA to enoyl-CoA. The pathway continues in a cycle, each turn removing two carbon atoms from the input acyl-CoA to produce acetyl-CoA. Each turn also produces NADH.

Reactions among these elements
1. Lauroyl-CoA + Hydrogen Ion + an oxidized electron-transfer flavoprotein  => (2E)-Dodecenoyl-CoA + Reduced electron-transfer flavoprotein

Proteins
Acetyl-CoA acetyltransferase

Genes in the diagram
ROSEINA2194_00541, ROSEINA2194_03995, ROSEINA2194_04078, ROSEINA2194_04077

Compounds and other labels in the diagram
(2E)-Dodecenoyl-CoA; 3-Hydroxydodecanoyl-CoA; 3-Oxododecanoyl-CoA; Acetyl-CoA; Adenosine monophosphate; Adenosine triphosphate; an oxidized electron-transfer flavoprotein ; Coenzyme A; Decanoyl-CoA; Dodecanoic acid; Fatty acid; Hydrogen Ion; Lauroyl-CoA; NAD; NADH; Protein; Reduced electron-transfer flavoprotein; Water